Nucleotide salvage pathway in Hafnia alvei ERR2221402
Subsystem of AGORA2 Hafnia alvei ERR2221402, a genome-scale metabolic model of Hafnia alvei ERR2221402, version 2.01. It holds 4 reactions and 4 genes.
Reactions are grouped by the subsystem they have in other AGORA2 strains.

- Adenine + 5-Phospho-alpha-D-ribose 1-diphosphate -> AMP + Diphosphate in the cytoplasm. Adenine Phosphoribosyltransferase (EC 2.4.2.7, 2.4.2.8), encoded by ERR2221402.contigs.RAST.CDS.3258.
- Guanine + 5-Phospho-alpha-D-ribose 1-diphosphate -> GMP + Diphosphate in the cytoplasm. Guanine Phosphoribosyltransferase (EC 2.4.2.22, 2.4.2.7, 2.4.2.8), encoded by ERR2221402.contigs.RAST.CDS.1700 or ERR2221402.contigs.RAST.CDS.3041.
- Hypoxanthine + 5-Phospho-alpha-D-ribose 1-diphosphate -> IMP + Diphosphate in the cytoplasm. Hypoxanthine Phosphoribosyltransferase (Hypoxanthine) (EC 2.4.2.8), encoded by ERR2221402.contigs.RAST.CDS.1700.
- 5-Phospho-alpha-D-ribose 1-diphosphate + uracil -> Diphosphate + UMP in the cytoplasm. uracil phosphoribosyltransferase (EC 2.4.2.9), encoded by unknown gene and ERR2221402.contigs.RAST.CDS.4470.

Genes: ERR2221402.contigs.RAST.CDS.3258, ERR2221402.contigs.RAST.CDS.1700, ERR2221402.contigs.RAST.CDS.3041, ERR2221402.contigs.RAST.CDS.4470